Organism: Rattus norvegicus (translated from human by orthology)

Regulation collected from pathway and interaction resources:
1. Tbp acts on [this gene product] [BioGRID, HINT, HPRD, IntAct, PhosphoSite, SPIKE, Wang; PMID 11278496, 2247058, 11509574, 12972251, 27007846, 27193682, 29111974, 30442764, 31110295, 33707221, 33795473, 33902107, 33961781, 35271311, 36201575, 36424526, 37148879, 38127763, 38604172, 7724559, 7958900, 9603936, 8006019, 16713569]
2. Csnk2a2 activates [this gene product] [HPRD, HPRD-phos, NetworKIN, PhosphoPoint, PhosphoSite, SIGNOR, iPTMnet, phosphoELM; PMID 11278496, 18452278, 17570479]
3. Taf1 activates [this gene product] [HPRD, HPRD-phos, PhosphoPoint, PhosphoSite, SIGNOR, Wang, dbPTM, iPTMnet, phosphoELM; PMID 11278496, 18452278, 17081983]
4. Csnk2a1 (Casein kinase II subunit alpha) activates [this gene product] [HPRD, HPRD-phos, PhosphoPoint, PhosphoSite, SIGNOR, iPTMnet, phosphoELM; PMID 11278496, 18452278]
5. Tasp1 activates [this gene product] [HPRD, HPRD-phos, Wang; PMID 16537915]
6. Signalling regulators without a cited paper, each activates [this gene product]: A6JNT8, Actb, Arid1a, Nf1, Smarcc1, Smarcd1, Smarce1, Tp53 [Wang]
7. Foxp3 regulates transcription of [this gene product] [HTRIdb; PMID 20554955]
8. Cleavage at Asp275 by Tasp1 [HPRD; PMID 16537915]
9. Phosphorylation at Ser281 by Csnk2a2 [HPRD, KEA, PhosphoSite, SIGNOR, phosphoELM; PMID 11278496, 17570479]; Taf1 [HPRD, KEA, PhosphoSite, SIGNOR, dbPTM, phosphoELM; PMID 11278496]; Csnk2a1 [HPRD, KEA, PhosphoSite, SIGNOR, phosphoELM; PMID 11278496]; Tbp [KEA; PMID 11278496]
10. Phosphorylation at Ser282 by Taf1 [HPRD, KEA; PMID 11278496, 18452278]; Csnk2a1 [HPRD, KEA, SIGNOR; PMID 11278496, 18452278]; Csnk2a2 [HPRD, KEA, SIGNOR; PMID 11278496, 18452278]; Tbp [KEA; PMID 11278496]
11. Phosphorylation at Ser317 by Taf1 [HPRD, KEA, PhosphoSite, SIGNOR, dbPTM, phosphoELM; PMID 11278496, 18452278, 17081983]; Csnk2a2 [HPRD, KEA, PhosphoSite, SIGNOR, phosphoELM; PMID 11278496, 18452278, 17570479]; Csnk2a1 [HPRD, KEA, PhosphoSite, SIGNOR, phosphoELM; PMID 11278496, 18452278]; Tbp [KEA; PMID 11278496]
12. Phosphorylation at Ser322 by Taf1 [HPRD, KEA, PhosphoSite, SIGNOR, dbPTM, phosphoELM; PMID 11278496, 18452278, 17081983]; Csnk2a1 [HPRD, KEA, PhosphoSite, SIGNOR, phosphoELM; PMID 11278496, 18452278]; Csnk2a2 [HPRD, KEA, PhosphoSite, SIGNOR, phosphoELM; PMID 11278496, 18452278]; Tbp [KEA; PMID 11278496]
13. Binding partners, no direction known: A6IR94 [HPRD, Wang; PMID 11509574]; A6JHP4 [HINT, Wang; PMID 33795473]; Creb1 [SPIKE; PMID 20936779]; Gtf2a2 [HINT, HPRD, HuRI, IntAct, SPIKE, Wang; PMID 12972251, 27007846, 27193682, 30442764, 31110295, 33707221, 33795473, 33902107, 33961781, 36201575, 36424526, 37148879, 38127763, 38604172, 7724559, 8626665, 7958900, 25416956, 31515488, 32296183]; Gtf2e2 [BioGRID, HINT, HPRD, Wang; PMID 9618479, 11509574]; Gtf2f1 [HPRD, Wang; PMID 11509574]; Taf12 [HINT, Wang; PMID 30442764, 33795473]; Taf4 [HINT, HPRD, Wang; PMID 33795473, 36201575, 11564872]; Taf9 [HINT, Wang; PMID 33795473]; Tbpl1 [BioGRID, HINT, HPRD, HuRI, IntAct, SPIKE; PMID 10570139, 17353931, 24835508, 33961781, 32296183]

Target: Gtf2a1
Identifier: O08949
Protein name: Transcription initiation factor IIA subunit 1